Lipid metabolism > lipid trafficking > endoplasmic reticulum-plastid lipid transfer > TGD lipid importer complex > ATPase component TGD3
Sorghum bicolor, MapMan bin assignment (PLAZA 5.0)

Identifier: 5.8.2.2.3
Parent bin: Lipid metabolism > lipid trafficking > endoplasmic reticulum-plastid lipid transfer > TGD lipid importer complex

Genes assigned to this bin (1):
- LOC8061670 (protein TRIGALACTOSYLDIACYLGLYCEROL 3, chloroplastic)
